Clusters of the STRING functional association network
Organism: Oryctolagus cuniculus
Each line gives the genes, then the name.

WFIKKN2, FASTKD1, TANGO6, PLEKHM3, SAAL1 -> Mixed, incl. Tryptophan 5-monooxygenase, and UNC-6/NTR/C345C module
HTRA4, TLDC2, LEXM, SPEM2, KCTD14, SPRED3 -> Mixed, incl. Spermatid maturation protein 1, and WH1 domain
LOC100352877, PRSS45P, LOC100347438, PRR32, G1THK7_RABIT, G1TU77_RABIT, LOC100353382, G1U1Q5_RABIT, LOC100353129, MCTP1 -> Ubiquitin-dependent protein catabolic process via the C-end degron rule pathway, and Adiponectin binding
PRSS45P, LOC100347438, PRR32, G1THK7_RABIT, MCTP1 -> Phosphoribosyltransferase C-terminal, and Ubiquitin-dependent protein catabolic process via the C-end degron rule pathway
LMBR1, LETMD1, FAM210B, ENSOCUP00000029775, ENSOCUP00000034447 -> Protein FAM210A/B-like, and Lipocalin-interacting membrane receptor
LOC100348818, RELL1, CDH19, EXO5, ZBTB5, PRDM4, FKBP11, G1TZZ9_RABIT, G1U1V0_RABIT, G1U480_RABIT, ENSOCUP00000032371, ENSOCUP00000034755, ENSOCUP00000037801, ENSOCUP00000037981, SPECC1, CFAP97D2, ENSOCUP00000042412, ZNF319 -> Mixed, incl. Natural killer cell receptor-like, C-type lectin-like domain, and PD-(D/E)XK nuclease superfamily
RELL1, CDH19, EXO5, ZBTB5, PRDM4, FKBP11, SPECC1, ZNF319 -> Mixed, incl. PD-(D/E)XK nuclease superfamily, and Peptidyl-prolyl cis-trans isomerase FKBP2/11
G1TZZ9_RABIT, G1U480_RABIT, ENSOCUP00000032371, ENSOCUP00000037801, ENSOCUP00000037981, CFAP97D2, ENSOCUP00000042412 -> Natural killer cell receptor-like, C-type lectin-like domain, and CFAP97 domain-containing protein 1/2
LOC100345587, G1U695_RABIT, ENSOCUP00000028099, ENSOCUP00000031127, ENSOCUP00000041200 -> Mixed, incl. ROK, N-terminal, and hnRNP A2/B1, RNA recognition motif 1
MS4A8, G1SF96_RABIT, G1SK63_RABIT, HV2C_RABIT, LAC_RABIT, PIGR, HV1A_RABIT, KV14_RABIT, TRAV23DV6, G1TJX3_RABIT, KV12_RABIT, G1TLD4_RABIT, KV06_RABIT, G1TNI5_RABIT, G1TP36_RABIT, KV02_RABIT, G1TR34_RABIT, G1TV49_RABIT, GPR183, G1TWB8_RABIT, G1TX38_RABIT, G1TXZ7_RABIT, G1TY22_RABIT, G1TY82_RABIT, KV04_RABIT, G1TZI0_RABIT, JCHAIN, G1U2J4_RABIT, ENSOCUP00000025162, G1SKX4_RABIT, G1U7S0_RABIT, G1U8I1_RABIT, U3KMN6_RABIT, KV01_RABIT, ENSOCUP00000028531, ENSOCUP00000029039, ENSOCUP00000029147, ENSOCUP00000029811, KV15_RABIT, K-BAS, ENSOCUP00000032536, ENSOCUP00000032600, ENSOCUP00000032890, ENSOCUP00000034281, G1TQU0_RABIT, ENSOCUP00000040467, ENSOCUP00000040721, G1U5L5_RABIT, ENSOCUP00000042551, ENSOCUP00000042991, LOC103351717, LOC103346605, ENSOCUP00000044274, ENSOCUP00000044962, ENSOCUP00000045438, G1TR11_RABIT, G1U989_RABIT, ENSOCUP00000047241, G1TIU0_RABIT, G1TXM4_RABIT -> Classical antibody-mediated complement activation, and Immunoglobulin complex
MS4A8, G1SF96_RABIT, G1SK63_RABIT, HV2C_RABIT, LAC_RABIT, PIGR, HV1A_RABIT, KV14_RABIT, TRAV23DV6, KV12_RABIT, G1TLD4_RABIT, KV06_RABIT, G1TNI5_RABIT, KV02_RABIT, G1TR34_RABIT, G1TV49_RABIT, GPR183, G1TX38_RABIT, G1TXZ7_RABIT, G1TY22_RABIT, G1TY82_RABIT, KV04_RABIT, G1TZI0_RABIT, JCHAIN, G1U2J4_RABIT, ENSOCUP00000025162, G1U7S0_RABIT, G1U8I1_RABIT, U3KMN6_RABIT, KV01_RABIT, ENSOCUP00000028531, ENSOCUP00000029039, ENSOCUP00000029147, ENSOCUP00000029811, KV15_RABIT, K-BAS, ENSOCUP00000032536, ENSOCUP00000032600, ENSOCUP00000032890, ENSOCUP00000034281, G1TQU0_RABIT, ENSOCUP00000040467, ENSOCUP00000040721, G1U5L5_RABIT, ENSOCUP00000042551, ENSOCUP00000042991, LOC103351717, LOC103346605, ENSOCUP00000044274, ENSOCUP00000044962, ENSOCUP00000045438, G1U989_RABIT, ENSOCUP00000047241, G1TIU0_RABIT, G1TXM4_RABIT -> Classical antibody-mediated complement activation, and Immunoglobulin complex
G1SF96_RABIT, G1SK63_RABIT, HV2C_RABIT, LAC_RABIT, PIGR, HV1A_RABIT, KV14_RABIT, TRAV23DV6, KV12_RABIT, KV06_RABIT, G1TNI5_RABIT, KV02_RABIT, G1TR34_RABIT, G1TV49_RABIT, GPR183, G1TX38_RABIT, G1TY82_RABIT, KV04_RABIT, G1TZI0_RABIT, JCHAIN, KV01_RABIT, ENSOCUP00000028531, ENSOCUP00000029039, ENSOCUP00000029811, KV15_RABIT, K-BAS, ENSOCUP00000032536, ENSOCUP00000032600, ENSOCUP00000032890, ENSOCUP00000034281, ENSOCUP00000040721, G1U5L5_RABIT, LOC103351717, ENSOCUP00000044274, G1TXM4_RABIT -> Immunoglobulin complex, and CD22 mediated BCR regulation
G1SF96_RABIT, G1SK63_RABIT, LAC_RABIT, TRAV23DV6, G1TNI5_RABIT, G1TR34_RABIT, G1TV49_RABIT, GPR183, G1TX38_RABIT, G1TZI0_RABIT, ENSOCUP00000028531, ENSOCUP00000029039, ENSOCUP00000029811, K-BAS, ENSOCUP00000032536, ENSOCUP00000032890, ENSOCUP00000034281, ENSOCUP00000040721, G1U5L5_RABIT, LOC103351717, ENSOCUP00000044274, G1TXM4_RABIT -> CD22 mediated BCR regulation, and Dendritic cell homeostasis
G1SF96_RABIT, G1SK63_RABIT, LAC_RABIT, G1TNI5_RABIT, G1TR34_RABIT, G1TV49_RABIT, GPR183, G1TZI0_RABIT, ENSOCUP00000028531, ENSOCUP00000029811, K-BAS, ENSOCUP00000032536, ENSOCUP00000034281, ENSOCUP00000040721, G1U5L5_RABIT, LOC103351717, G1TXM4_RABIT -> CD22 mediated BCR regulation
G1SF96_RABIT, G1SK63_RABIT, LAC_RABIT, G1TV49_RABIT, G1TZI0_RABIT, ENSOCUP00000028531, ENSOCUP00000029811, K-BAS, ENSOCUP00000032536, ENSOCUP00000034281, G1U5L5_RABIT, LOC103351717 -> CD22 mediated BCR regulation
G1SF96_RABIT, G1SK63_RABIT, LAC_RABIT, G1TV49_RABIT, ENSOCUP00000028531, ENSOCUP00000034281 -> Immunoglobulin complex, circulating
TRAV23DV6, G1TX38_RABIT, ENSOCUP00000029039, ENSOCUP00000032890, ENSOCUP00000044274 -> Peptide antigen binding, and Immunoglobulin complex
HV2C_RABIT, PIGR, HV1A_RABIT, KV14_RABIT, KV12_RABIT, KV06_RABIT, KV02_RABIT, KV04_RABIT, JCHAIN, KV01_RABIT, KV15_RABIT, ENSOCUP00000032600 -> Immunoglobulin, and IgA immunoglobulin complex
HV2C_RABIT, PIGR, KV06_RABIT, KV02_RABIT, JCHAIN -> IgA immunoglobulin complex, and Immunoglobulin
G1TXZ7_RABIT, G1TY22_RABIT, G1U2J4_RABIT, G1U7S0_RABIT, G1U8I1_RABIT, U3KMN6_RABIT, ENSOCUP00000029147, ENSOCUP00000040467, ENSOCUP00000042551, ENSOCUP00000042991, LOC103346605, ENSOCUP00000044962, ENSOCUP00000045438, G1U989_RABIT, ENSOCUP00000047241, G1TIU0_RABIT -> Phagocytosis, recognition, and CD22 mediated BCR regulation
G1TXZ7_RABIT, G1U2J4_RABIT, G1U8I1_RABIT, U3KMN6_RABIT, ENSOCUP00000029147, ENSOCUP00000040467, ENSOCUP00000042551, LOC103346605, ENSOCUP00000044962, ENSOCUP00000047241, G1TIU0_RABIT -> Phagocytosis, recognition, and Immunoglobulin V-Type
G1U8I1_RABIT, U3KMN6_RABIT, ENSOCUP00000040467, LOC103346605, ENSOCUP00000047241 -> Phagocytosis, recognition, and CD22 mediated BCR regulation
PTCRA, TRBV30, G1T707_RABIT, G1TGD6_RABIT, U3KLT2_RABIT, G1TJE4_RABIT, ENSOCUP00000017427, G1TKP3_RABIT, G1TLM0_RABIT, G1TM94_RABIT, G1TMC4_RABIT, G1TN58_RABIT, G1TT18_RABIT, G1TTT9_RABIT, G1TUA1_RABIT, TVA1_RABIT, G1TXX5_RABIT, G1TY57_RABIT, TRAV4, G1U015_RABIT, G1U0T3_RABIT, G1U1C6_RABIT, G1U3L6_RABIT, G1U5M5_RABIT, ENSOCUP00000024729, G1U5T3_RABIT, G1U681_RABIT, U3KP98_RABIT, ENSOCUP00000027315, ENSOCUP00000028324, TCB1_RABIT, IGHM, ENSOCUP00000030964, ENSOCUP00000031657, ENSOCUP00000036982, ENSOCUP00000037453, PRSS58, ENSOCUP00000038435, ENSOCUP00000038453, ENSOCUP00000039668, ENSOCUP00000039948, TRBV29-1, ENSOCUP00000040574, ENSOCUP00000042020, IGHA_RABIT, CALU, ENSOCUP00000044348, ENSOCUP00000044613, ENSOCUP00000045151, ENSOCUP00000045246, ENSOCUP00000045636, LOC108178285, ENSOCUP00000046137, ENSOCUP00000047938 -> Generation of second messenger molecules, and Antigen activates B Cell Receptor (BCR) leading to generation of second messengers
G1T707_RABIT, G1TGD6_RABIT, U3KLT2_RABIT, G1TJE4_RABIT, G1TKP3_RABIT, G1TLM0_RABIT, G1TM94_RABIT, G1TMC4_RABIT, G1TN58_RABIT, G1TT18_RABIT, G1TTT9_RABIT, G1TUA1_RABIT, TVA1_RABIT, G1TXX5_RABIT, G1TY57_RABIT, G1U015_RABIT, G1U0T3_RABIT, G1U3L6_RABIT, G1U5M5_RABIT, ENSOCUP00000024729, G1U5T3_RABIT, ENSOCUP00000027315, ENSOCUP00000028324, IGHM, ENSOCUP00000030964, ENSOCUP00000036982, ENSOCUP00000038435, ENSOCUP00000038453, ENSOCUP00000039668, ENSOCUP00000039948, ENSOCUP00000040574, IGHA_RABIT, CALU, ENSOCUP00000044613, ENSOCUP00000045151, ENSOCUP00000045636, LOC108178285, ENSOCUP00000046137, ENSOCUP00000047938 -> Generation of second messenger molecules, and Antigen activates B Cell Receptor (BCR) leading to generation of second messengers
G1T707_RABIT, G1TGD6_RABIT, G1TJE4_RABIT, G1TKP3_RABIT, G1TLM0_RABIT, G1TM94_RABIT, G1TMC4_RABIT, G1TN58_RABIT, G1TT18_RABIT, G1TTT9_RABIT, G1TUA1_RABIT, G1TXX5_RABIT, G1TY57_RABIT, G1U015_RABIT, G1U3L6_RABIT, G1U5T3_RABIT, ENSOCUP00000027315, ENSOCUP00000028324, IGHM, ENSOCUP00000030964, ENSOCUP00000038435, ENSOCUP00000038453, ENSOCUP00000039668, ENSOCUP00000039948, IGHA_RABIT, CALU, ENSOCUP00000044613, ENSOCUP00000045151, ENSOCUP00000045636, LOC108178285, ENSOCUP00000047938 -> Translocation of ZAP-70 to Immunological synapse, and Antigen activates B Cell Receptor (BCR) leading to generation of second messengers
G1T707_RABIT, G1TGD6_RABIT, G1TKP3_RABIT, G1TLM0_RABIT, G1TN58_RABIT, G1TTT9_RABIT, G1TY57_RABIT, G1U5T3_RABIT, ENSOCUP00000027315, ENSOCUP00000028324, IGHM, ENSOCUP00000038453, ENSOCUP00000044613, LOC108178285, ENSOCUP00000047938 -> Mixed, incl. Translocation of ZAP-70 to Immunological synapse, and Immunoglobulin C1-set domain
G1T707_RABIT, G1TGD6_RABIT, G1TLM0_RABIT, G1TN58_RABIT, G1TTT9_RABIT, G1TY57_RABIT, ENSOCUP00000028324, IGHM, LOC108178285, ENSOCUP00000047938 -> Mixed, incl. Translocation of ZAP-70 to Immunological synapse, and Immunoglobulin C1-set domain
G1T707_RABIT, G1TLM0_RABIT, G1TN58_RABIT, G1TTT9_RABIT, G1TY57_RABIT -> Immunoglobulin C1-set domain, and Translocation of ZAP-70 to Immunological synapse
G1TM94_RABIT, G1TMC4_RABIT, G1TT18_RABIT, G1TUA1_RABIT, G1TXX5_RABIT, G1U015_RABIT, G1U3L6_RABIT, ENSOCUP00000030964, ENSOCUP00000038435, ENSOCUP00000039668, ENSOCUP00000039948, ENSOCUP00000045151, ENSOCUP00000045636 -> Mixed, incl. Peptide antigen binding, and Translocation of ZAP-70 to Immunological synapse
G1TT18_RABIT, G1TUA1_RABIT, G1U015_RABIT, G1U3L6_RABIT, ENSOCUP00000038435, ENSOCUP00000039668, ENSOCUP00000045636 -> Mixed, incl. Translocation of ZAP-70 to Immunological synapse, and CD22 mediated BCR regulation
U3KLT2_RABIT, G1U0T3_RABIT, ENSOCUP00000024729, ENSOCUP00000040574, ENSOCUP00000046137 -> Phosphorylation of CD3 and TCR zeta chains, and Scavenging of heme from plasma
PTCRA, TRBV30, ENSOCUP00000017427, TRAV4, G1U1C6_RABIT, G1U681_RABIT, U3KP98_RABIT, TCB1_RABIT, ENSOCUP00000031657, ENSOCUP00000037453, PRSS58, TRBV29-1, ENSOCUP00000042020, ENSOCUP00000044348, ENSOCUP00000045246 -> Mixed, incl. Generation of second messenger molecules, and Negative regulation of thymocyte apoptotic process
PTCRA, TRBV30, TRAV4, G1U681_RABIT, U3KP98_RABIT, TCB1_RABIT, ENSOCUP00000031657, PRSS58, TRBV29-1, ENSOCUP00000045246 -> Mixed, incl. Phosphorylation of CD3 and TCR zeta chains, and Negative regulation of thymocyte apoptotic process
PTCRA, TRAV4, G1U681_RABIT, TCB1_RABIT, ENSOCUP00000045246 -> Negative regulation of thymocyte apoptotic process, and Translocation of ZAP-70 to Immunological synapse
ENSOCUP00000017427, G1U1C6_RABIT, ENSOCUP00000037453, ENSOCUP00000042020, ENSOCUP00000044348 -> Generation of second messenger molecules, and Scavenging of heme from plasma
TRAV19, TRAV17, OR10G3, TRAV24, TRDV1 -> Antigen activates B Cell Receptor (BCR) leading to generation of second messengers, and Immunoglobulin V-Type
G1TIY2_RABIT, G1TUC3_RABIT, G1TVA2_RABIT, G1TMC8_RABIT, ENSOCUP00000039041 -> Immunoglobulin V-Type
VASH1, SVBP, MARK3, WDR88, MAP4, ENSOCUP00000040236, VASH2 -> Mixed, incl. Vasohibin, and Microtubule sliding
G1SUF2_RABIT, G1TLK6_RABIT, G1TM54_RABIT, G1U8Q5_RABIT, ENSOCUP00000035303 -> Mixed, incl. Immunoglobulin complex, circulating, and Immunoglobulin V-Type
NECTIN3, G1SE34_RABIT, NECTIN4, G1SI00_RABIT, G1SL19_RABIT, TIGIT, HCST, G1SRK4_RABIT, G1SRU8_RABIT, OR10K1, FCRL2, NECTIN1, G1T1E7_RABIT, CD226, A3GALT2, CRTAM, C14orf93, RAET1E, NECTIN2, KLRK1, G1TJN3_RABIT, PVR, LOC100357076, PCDHGB5, LOC108176260, OR10R2, U3KM76_RABIT, CD96, LOC103349960, ENSOCUP00000028110, ENSOCUP00000030424, CADM1, LOC103345396, ENSOCUP00000031384, ENSOCUP00000031542, NCR3, ENSOCUP00000035333, ENSOCUP00000035402, LOC108177358, LOC100347041, ENSOCUP00000036979, ENSOCUP00000038931, ENSOCUP00000039141, ENSOCUP00000039754, ENSOCUP00000041196, LOC100343111, AFDN, ENSOCUP00000045878, CADM3, ENSOCUP00000046610, ENSOCUP00000048493, ENSOCUP00000048748 -> Mixed, incl. MHC class I-like antigen recognition-like superfamily, and Nectin/Necl  trans heterodimerization
